AGORA2 Lactobacillus amylovorus GRL1118: Nucleotide sugar metabolism
Organism: Lactobacillus amylovorus GRL1118
4 reactions and 4 genes.
Reactions are grouped by the subsystem they have in other AGORA2 strains.

- CDP-3,6-dideoxy-D-glucose ⇌ CDP-3,6-dideoxy-D-mannose in the cytoplasm. CDP-3,6-dideoxy-D-glucose 2-epimerase, encoded by wecB or wecB.
- dTTP + D-Glucose 1-phosphate + H+ → dTDP-glucose(2-) + Diphosphate in the cytoplasm. Glucose-1-Phosphate Thymidylyltransferase (EC 2.7.7.24), encoded by rfbA or rfbA. MetaNetX MNXR69063.
- dTDP-glucose(2-) → dTDP-4-dehydro-6-deoxy-alpha-D-glucose(2-) + H2O in the cytoplasm. DTDPglucose 4, 6-Dehydratase (EC 4.2.1.46), encoded by rfbB or rfbB. MetaNetX MNXR5009.
- ATP + alpha-D-Ribose 5-phosphate ⇌ ADP + H+ + D-Ribose 1,5-bisphosphate in the cytoplasm. ATP:D-ribose-5-phosphate 1-phosphotransferase, encoded by LAB52_RS03910 or LAB52_RS03910.